One subsystem of EMBL GEMs Ornatilinea apprima P3M 1, a genome-scale metabolic model of Ornatilinea apprima P3M 1: 5 reactions and 4 genes.
The model file names no subsystems; reactions are grouped by the subsystem or pathway that their identifiers have in BiGG, VMH, KEGG or MetaCyc, so a group may be only a fragment of its pathway.

reaction | equation | compartment | EC | gene rule | PMID
Lysine oxygenase | L-Lysine + O2 => CO2 + H+ + H2O + 5-Aminopentanamide | cytosol | 1.13.12.2 | - | -
APENTAMAH | H2O + 5-Aminopentanamide => 5-Aminopentanoate + Ammonia | cytosol | 3.5.1.30 | WP_075063583.1 | -
5-aminopentanoate:2-oxoglutarate aminotransferase | 2-Oxoglutarate + 5-Aminopentanoate <=> L-Glutamate + 5-Oxopentanoate | cytosol | 2.6.1.48 | WP_075062484.1 | -
Glutarate-semialdehyde:NAD+ oxidoreductase | H2O + NAD+ + 5-Oxopentanoate => 2 H+ + NADH + Glutarate | cytosol | 1.2.1.20 | WP_075061315.1 | -
Glutaryl-CoA synthetase | ATP + CoA + Glutarate => ADP + Phosphate + Glutaryl-CoA | cytosol | 6.2.1.6 | WP_075063907.1 | -

Genes: WP_075063583.1, WP_075062484.1, WP_075063907.1, WP_075061315.1

Subsystem: Lysine metabolism